Pyrimidine degradation in Luteimonas chenhongjianii 100111

Genome GCF_002327105.1 (Gammaproteobacteria); 6 of 7 orthologous groups present.

- SsuD, Pyrimidine monooxygenase RutA (COG2141; EC 1.14.99.46): CNR27_RS14180 (WP_096299783.1, 333 aa)
- PncA, Ureidoacrylate amidohydrolase (COG1335; EC 3.5.1.110): CNR27_RS01920 (WP_096296686.1, 182 aa), CNR27_RS10330 (WP_096298526.1, 211 aa), CNR27_RS10335 (WP_096298528.1, 214 aa), CNR27_RS14335 (WP_222843106.1, 199 aa)
- RidA, Enamine deaminase RidA (COG0251; EC 3.5.99.10): CNR27_RS05480 (WP_096297286.1, 127 aa), CNR27_RS08230 (WP_096297838.1, 180 aa), CNR27_RS11085 (WP_096298774.1, 134 aa)
- NfnB, Malonic semialdehyde reductase (COG0778; EC 1.1.1.298): CNR27_RS01275 (WP_096296579.1, 195 aa), CNR27_RS05950 (WP_245815765.1, 198 aa)
- YdfG, 3-hydroxy acid dehydrogenase (COG4221; 1.1.1.298;EC 1.1.1.381): CNR27_RS02955 (WP_096296868.1, 250 aa), CNR27_RS08920 (WP_096298067.1, 247 aa)
- RutF, NADH-flavin reductase (COG1853; EC 1.5.1.42): CNR27_RS14075 (WP_096299749.1, 183 aa)
Not found in this genome: UraA (COG2233)
